EMBL GEMs Sphingopyxis granuli TFA: Nucleotide Metabolism
Organism: Sphingopyxis granuli TFA
3 reactions and 3 genes.
The model file names no subsystems; reactions are grouped by the subsystem or pathway that their identifiers have in BiGG, VMH, KEGG or MetaCyc, so a group may be only a fragment of its pathway.

1. Adenylate kinase (Inorganic triphosphate), EC 2.7.4.3
   AMP + Inorganic triphosphate <=> ADP + Diphosphate  (cytosol)
   Genes: WP_067108722.1

2. CTP synthase  NH3, EC 6.3.4.2
   ATP + Ammonium + UTP => ADP + CTP + 2 H+ + Phosphate  (cytosol)
   Genes: WP_067183107.1

3. 5-Methylcytosine aminohydrolase, EC 3.5.4.1
   H+ + H2O + 5-Methylcytosine <=> Ammonium + Thymine  (cytosol)
   Genes: WP_067180563.1